EMBL GEMs Desulfatitalea tepidiphila S28bF: Central Metabolism
Organism: Desulfatitalea tepidiphila S28bF
8 reactions and 11 genes.
The model file names no subsystems; reactions are grouped by the subsystem or pathway that their identifiers have in BiGG, VMH, KEGG or MetaCyc, so a group may be only a fragment of its pathway.

1. Gamma-hydroxybutyrate dehydrogenase (NADPH), EC 1.1.1.-, 1.1.1.
   H+ + NADPH + Succinic semialdehyde ⇌ Gamma-hydroxybutyrate + NADP+  (cytosol)

2. 3-oxoacid CoA-transferase (Succinyl-CoA: 4-hydroxybutanoate)
   Gamma-hydroxybutyrate + Succinyl-CoA ⇌ Succinate + 4-Hydroxybutanoyl-CoA  (cytosol)
   Genes: WP_054033066.1

3. Fumarate reductase / succinate dehydrogenase (irreversible) (periplasmic, membrane potential dissipating)
   Menaquinone 8 [cytosol] + Succinate [cytosol] + 2 H+ [periplasm] → Fumarate [cytosol] + 2 H+ [cytosol] + Menaquinol 8 [cytosol]
   Genes: WP_054031089.1 and WP_054031090.1 and WP_054031091.1

4. Inositol 2-dehydrogenase, EC 1.1.1.18
   Myo-Inositol + NAD+ → H+ + NADH + 2-Inosose  (cytosol)
   Genes: WP_054033975.1

5. 2-ketoglutarate ferredoxin oxidoreductase
   2-Oxoglutarate + CoA + Ferredoxin (oxidized form 4:2) → CO2 + H+ + Succinyl-CoA + Ferredoxin (reduced form 4:2)  (cytosol)
   Genes: WP_054030293.1 and WP_054030294.1 and WP_054030296.1 and WP_054030297.1

6. 3-oxoacid CoA-transferase (Succinyl-CoA: acetoacetate), EC 2.8.3.5
   Acetoacetate + Succinyl-CoA → Acetoacetyl-CoA + Succinate  (cytosol)
   Genes: WP_054033066.1

7. Pyruvate,phosphate dikinase., EC 2.7.9.1
   ATP + Phosphate + Pyruvate → AMP + H+ + Phosphoenolpyruvate + Diphosphate  (cytosol)
   Genes: WP_054029537.1

8. Vinylacetyl-CoA Delta-isomerase, EC 5.3.3.3
   Vinylacetyl-CoA ⇌ Crotonoyl-CoA  (cytosol)
   Genes: WP_054029769.1